Organism: Triticum turgidum

Inferred computationally, by protein orthology, from the curated rice pathway; names of forms and residue numbers follow that pathway's proteins.

Steps in order:

1. ATP phosphoribosyltransferase
Reaction: PRPP + ATP -> phosphoribosyl-ATP + PPi
Takes place in: plastid stroma
Enzyme or catalyst: Homologues of ATP phosphoribosyltransferase (LOC_OS03G04169.1), ATP phosphoribosyltransferase activity (EC 2.4.2.17)
Where:
  PRPP = 5-O-phosphono-alpha-D-ribofuranosyl diphosphate
  phosphoribosyl-ATP = 1-(5-phospho-D-ribosyl)-ATP
  Homologues of ATP phosphoribosyltransferase (LOC_OS03G04169.1) = any of TRITD5Av1G240720, TRITD4Bv1G187000
Leads to: step 2

2. Phosphoribosyl-ATP pyrophosphatase
Reaction: phosphoribosyl-ATP + H2O -> PPi + phosphoribosyl-AMP
Takes place in: plastid stroma
Enzyme or catalyst: Homologues of phosphoribosyl-ATP pyrophosphohydrolase (LOC_OS01G16940.1), phosphoribosyl-ATP diphosphatase activity (EC 3.6.1.31)
Where:
  phosphoribosyl-AMP = 1-(5-phospho-beta-D-ribosyl)-5'-AMP
  Homologues of phosphoribosyl-ATP pyrophosphohydrolase (LOC_OS01G16940.1) = any of TRITD3Av1G094480, TRITD3Bv1G094590
Leads to: step 3

3. Phosphoribosyl-AMP cyclohydrolase
Reaction: phosphoribosyl-AMP + H2O -> phosphoribosylformiminoAICAR-phosphate
Takes place in: plastid stroma
Enzyme or catalyst: Homologues of phosphoribosyl-ATP pyrophosphohydrolase (LOC_OS01G16940.1), phosphoribosyl-AMP cyclohydrolase activity (EC 3.5.4.19)
Where:
  phosphoribosylformiminoAICAR-phosphate = 1-(5-phospho-beta-D-ribosyl)-5-[(5-phospho-beta-D-ribosylamino)methylideneamino]imidazole-4-carboxamide
Leads to: step 4

4. N-(5'-phospho-D-ribosylformimino)-5-amino-1-(5''-phosphoribosyl)-4- imidazole carboxamide isomerase
Reaction: phosphoribosylformiminoAICAR-phosphate -> phosphoribulosylformimino-AICAR-P
Takes place in: plastid stroma
Enzyme or catalyst: Homologues of 1-(5-phosphoribosyl)-5-((5-phosphoribosylamino)methylideneamino)imidazole-4-carboxamide isomerase (LOC_OS05G33260.1), 1-(5-phosphoribosyl)-5-[(5-phosphoribosylamino)methylideneamino]imidazole-4-carboxamide isomerase activity (EC 5.3.1.16)
Where:
  phosphoribulosylformimino-AICAR-P = 5-[(5-phospho-1-deoxy-D-ribulos-1-ylimino)methylamino]-1-(5-phospho-beta-D-ribosyl)imidazole-4-carboxamide
  Homologues of 1-(5-phosphoribosyl)-5-((5-phosphoribosylamino)methylideneamino)imidazole-4-carboxamide isomerase (LOC_OS05G33260.1) = any of TRITD1Av1G160730, TRITD1Bv1G146310
Leads to: step 5

5. Imidazoleglycerol phosphate synthase
Reaction: phosphoribulosylformimino-AICAR-P + L-Gln -> D-erythro-imidazole-glycerol-phosphate + L-Glu + AICAR
Takes place in: plastid stroma
Enzyme or catalyst: Homologues of 1-(5-phosphoribosyl)-5-((5-phosphoribosylamino)methylideneamino)imidazole-4-carboxamide isomerase (LOC_OS05G33260.1), pentosyltransferase activity (EC 2.4.2)
Where:
  L-Gln = L-glutamine zwitterion
  D-erythro-imidazole-glycerol-phosphate = D-erythro-1-(imidazol-4-yl)glycerol 3-phosphate
  L-Glu = L-glutamate(1-)
  AICAR = 5-amino-1-(5-phospho-D-ribosyl)imidazole-4-carboxamide(2-)
Leads to: step 6

6. Imidazoleglycerol-phosphate dehydratase
Reaction: D-erythro-imidazole-glycerol-phosphate -> imidazole acetol-phosphate + H2O
Takes place in: plastid stroma
Enzyme or catalyst: Homologues of imidazoleglycerol-phosphate dehydratase (LOC_OS04G52710.1), imidazoleglycerol-phosphate dehydratase activity (EC 4.2.1.19)
Where:
  imidazole acetol-phosphate = 3-(imidazol-4-yl)-2-oxopropyl dihydrogen phosphate
  Homologues of imidazoleglycerol-phosphate dehydratase (LOC_OS04G52710.1) = any of TRITD2Bv1G221990, TRITD4Bv1G026970, TRITD2Av1G259250
Leads to: step 7

7. Histidinol-phosphate aminotransferase
Reaction: imidazole acetol-phosphate + L-Glu -> L-histidinol-phosphate + 2OG
Takes place in: plastid stroma
Enzyme or catalyst: Homologues of histidinol-phosphate transferase (LOC_OS02G47940.1), L-histidinol-phosphate:2-oxoglutarate transaminase activity (EC 2.6.1.9)
Where:
  2OG = 2-oxoglutarate(2-)
  Homologues of histidinol-phosphate transferase (LOC_OS02G47940.1) = any of TRITD6Bv1G160710, TRITD6Av1G173050
Leads to: step 8

8. Histidinol-phosphatase
Reaction: L-histidinol-phosphate + H2O -> L-histidinol + Pi
Takes place in: plastid stroma
Enzyme or catalyst: Homologues of inositol-phosphate phosphatase (LOC_OS07G09330.1), histidinol-phosphatase activity (EC 3.1.3.15)
Where:
  Homologues of inositol-phosphate phosphatase (LOC_OS07G09330.1) = any of TRITD3Av1G082910, TRITD3Bv1G088730
Leads to: step 9

9. Histidinol dehydrogenase
Reaction: L-histidinol + NAD+ -> NADH + L-histidinal
Takes place in: plastid stroma
Enzyme or catalyst: Homologues of histidinol dehydrogenase (LOC_OS01G13190.1), histidinol dehydrogenase activity (EC 1.1.1.23)
Where:
  Homologues of histidinol dehydrogenase (LOC_OS01G13190.1) = any of TRITD2Av1G178330, TRITD2Bv1G146710
Leads to: step 10

10. Histidinol dehydrogenase
Reaction: NAD+ [plastid stroma] + H2O [plastid stroma] + L-histidinal [plastid stroma] -> L-His [cytosol] + NADH [plastid stroma]
Enzyme or catalyst: Homologues of histidinol dehydrogenase (LOC_OS01G13190.1) [plastid stroma], histidinol dehydrogenase activity (EC 1.1.1.23)
Where:
  L-His = L-histidine zwitterion

Genes (15): TRITD1Av1G160730, TRITD1Bv1G146310, TRITD2Av1G178330, TRITD2Av1G259250, TRITD2Bv1G146710, TRITD2Bv1G221990, TRITD3Av1G082910, TRITD3Av1G094480, TRITD3Bv1G088730, TRITD3Bv1G094590, TRITD4Bv1G026970, TRITD4Bv1G187000, TRITD5Av1G240720, TRITD6Av1G173050, TRITD6Bv1G160710

These steps make up the pathway: Histidine biosynthesis I
Plant Reactome R-TTU-1119509; GO: L-histidine biosynthetic process (GO:0000105)

Part of: Amino acid biosynthesis